# Hypertrophic cardiomyopathy - Nyctereutes procyonoides (raccoon dog)
KEGG pathway npo05410
Organism: Nyctereutes procyonoides (raccoon dog) (Eukaryotes > Animals > Mammals > Carnivora)
Projected from a reference pathway through KEGG orthologs, so not all of it need apply to this organism.
Class: Human Diseases > Cardiovascular disease

[Interactions and regulation (reference wiring, genes placed by orthology)]
- LAMA2/LAMA1 binds DAG1.
- DAG1 binds DAG1.
- DAG1 binds DMD.
- DMD binds ACTG1/ACTB.
- ITGB1 group (ITGB1, ITGB3, ITGB4, ITGB5, ITGB6, ITGB7, ITGB8) binds ACTG1/ACTB.
- SSPN binds the complex of SGCD + SGCG/SGCZ + SGCB + SGCA/SGCE.
- DTNA binds the complex of SNTA1/SNTB2/SNTB1 + NOS1 + DMD.
- CAV3 binds NOS1.
- TNNC1 binds TNNI3 and TNNT2.
- TNNT2 binds TNNI3 and TPM1 group (TPM1, TPM2, TPM3, TPM4, 129509253 [TPM3]).
- TNNI3 binds ACTC1.
- ACTC1 binds TPM1 group and 129499356 [MYH6_7]/129499357 [MYH6_7].
- 129499356 [MYH6_7]/129499357 [MYH6_7] binds MYL3 and MYL2.
- MYBPC3 binds 129499356 [MYH6_7]/129499357 [MYH6_7].

[Genes]
- 129501014: angiotensin-converting enzyme-like protein Ace3 [K01283; EC 3.4.15.1]
- 129515675: angiotensin-converting enzyme isoform X1 [K01283; EC 3.4.15.1]
- TNF (129512779): tumor necrosis factor [K03156]
- CACNA1C (129503382): LOW QUALITY PROTEIN: voltage-dependent L-type calcium channel subunit alpha-1C [K04850]
- CACNA1D (129521343): voltage-dependent L-type calcium channel subunit alpha-1D [K04851]
- CACNA1F (129517804): voltage-dependent L-type calcium channel subunit alpha-1F isoform X1 [K04853]
- CACNA1S (129505985): voltage-dependent L-type calcium channel subunit alpha-1S [K04857]
- CACNA2D1 (129494126): voltage-dependent calcium channel subunit alpha-2/delta-1 isoform X1 [K04858]
- CACNA2D2 (129522054): voltage-dependent calcium channel subunit alpha-2/delta-2 isoform X1 [K04859]
- CACNA2D3 (129521308): voltage-dependent calcium channel subunit alpha-2/delta-3 [K04860]
- CACNA2D4 (129503363): voltage-dependent calcium channel subunit alpha-2/delta-4 [K04861]
- CACNB1 (129515391): voltage-dependent L-type calcium channel subunit beta-1 isoform X1 [K04862]
- CACNB2 (129513497): voltage-dependent L-type calcium channel subunit beta-2 isoform X1 [K04863]
- CACNB3 (129517393): voltage-dependent L-type calcium channel subunit beta-3 isoform X1 [K04864]
- 129495608: voltage-dependent L-type calcium channel subunit beta-4 [K04865]
- 129514650: voltage-dependent L-type calcium channel subunit beta-4 [K04865]
- CACNG1 (129511176): voltage-dependent calcium channel gamma-1 subunit [K04866]
- CACNG2 (129511800): voltage-dependent calcium channel gamma-2 subunit [K04867]
- CACNG3 (129519170): voltage-dependent calcium channel gamma-3 subunit [K04868]
- CACNG4 (129503801): voltage-dependent calcium channel gamma-4 subunit [K04869]
- CACNG5 (129515297): voltage-dependent calcium channel gamma-5 subunit [K04870]
- CACNG6 (129500498): voltage-dependent calcium channel gamma-6 subunit [K04871]
- CACNG7 (129500567): voltage-dependent calcium channel gamma-7 subunit isoform X1 [K04872]
- CACNG8 (129500740): LOW QUALITY PROTEIN: voltage-dependent calcium channel gamma-8 subunit [K04873]
- RYR2 (129499256): ryanodine receptor 2 [K04962]
- IL6 (129502880): interleukin-6 [K05405]
- IGF1 (129516962): insulin-like growth factor I isoform X1 [K05459]
- LAMA2 (129499887): laminin subunit alpha-2 [K05637]
- LAMA1 (129509151): laminin subunit alpha-1 [K05637]
- ACTG1 (129508542): actin, cytoplasmic 2 [K05692]
- ACTB (129519522): actin, cytoplasmic 1 [K05692]
- ITGB1 (129499050): integrin beta-1 [K05719]
- SLC8A3 (129495833): sodium/calcium exchanger 3 isoform X1 [K05849]
- SLC8A2 (129500162): sodium/calcium exchanger 2 isoform X1 [K05849]
- SLC8A1 (129510994): sodium/calcium exchanger 1 isoform X1 [K05849]
- ATP2A2 (129508024): sarcoplasmic/endoplasmic reticulum calcium ATPase 2 [K05853; EC 7.2.2.10]
- ATP2A3 (129513950): sarcoplasmic/endoplasmic reticulum calcium ATPase 3 isoform X1 [K05853; EC 7.2.2.10]
- ATP2A1 (129520194): sarcoplasmic/endoplasmic reticulum calcium ATPase 1 isoform X1 [K05853; EC 7.2.2.10]
- TNNC1 (129521858): troponin C, slow skeletal and cardiac muscles [K05865]
- DAG1 (129521574): dystroglycan 1 [K06265]
- ITGA2B (129517464): integrin alpha-IIb isoform X1 [K06476]
- ITGA1 (129509436): integrin alpha-1 [K06480]
- ITGA2 (129509463): integrin alpha-2 [K06481]
- ITGA3 (129508260): integrin alpha-3 isoform X1 [K06482]
- ITGA4 (129498932): integrin alpha-4 isoform X1 [K06483]
- ITGA5 (129517324): integrin alpha-5 [K06484]
- ITGA6 (129498507): integrin alpha-6 isoform X1 [K06485]
- ITGAV (129498520): integrin alpha-V isoform X1 [K06487]
- ITGB3 (129515660): integrin beta-3 isoform X1 [K06493]
- ITGB4 (129505593): integrin beta-4 isoform X1 [K06525]
- ITGA7 (129511683): integrin alpha-7 isoform X1 [K06583]
- ITGA8 (129513919): integrin alpha-8 [K06584]
- ITGA9 (129507173): integrin alpha-9 [K06585]
- ITGA10 (129501540): integrin alpha-10 isoform X1 [K06586]
- ITGA11 (129506197): integrin alpha-11 [K06587]
- ITGB5 (129503672): integrin beta-5 isoform X1 [K06588]
- ITGB6 (129498547): integrin beta-6 isoform X1 [K06589]
- ITGB7 (129517201): integrin beta-7 isoform X1 [K06590]
- ITGB8 (129502721): integrin beta-8 isoform X1 [K06591]
- PRKAA2 (129497187): 5'-AMP-activated protein kinase catalytic subunit alpha-2 isoform X1 [K07198; EC 2.7.11.31]
- PRKAA1 (129509489): 5'-AMP-activated protein kinase catalytic subunit alpha-1 isoform X1 [K07198; EC 2.7.11.31]
- PRKAB2 (129501380): 5'-AMP-activated protein kinase subunit beta-2 isoform X1 [K07199]
- PRKAB1 (129508196): 5'-AMP-activated protein kinase subunit beta-1 [K07199]
- PRKAG2 (129515690): 5'-AMP-activated protein kinase subunit gamma-2 isoform X1 [K07200]
- PRKAG1 (129517320): 5'-AMP-activated protein kinase subunit gamma-1 isoform X1 [K07200]
- PRKAG3 (129523044): 5'-AMP-activated protein kinase subunit gamma-3 [K07200]
- DES (129522722): desmin [K07610]
- TPM3 (129508744): tropomyosin alpha-3 chain isoform X1 [K09290]
- 129509253: tropomyosin alpha-3 chain-like isoform X1 [K09290]
- AGT (129499243): angiotensinogen [K09821]
- MYL2 (129508394): myosin regulatory light chain 2, ventricular/cardiac muscle isoform [K10351]
- DMD (129518783): dystrophin isoform X1 [K10366]
- TPM1 (129506434): tropomyosin alpha-1 chain isoform X1 [K10373]
- TPM2 (129495107): tropomyosin beta chain isoform X1 [K10374]
- TPM4 (129521619): tropomyosin alpha-4 chain isoform X1 [K10375]
- TNNI3 (129500670): troponin I, cardiac muscle [K12044]
- TNNT2 (129505748): troponin T, cardiac muscle isoform X1 [K12045]
- ACTC1 (129504275): actin, alpha cardiac muscle 1 [K12314]
- SGCD (129509617): delta-sarcoglycan [K12563]
- SGCG (129504530): gamma-sarcoglycan [K12564]
- SGCA (129516597): alpha-sarcoglycan [K12565]
- SGCB (129520536): beta-sarcoglycan [K12566]
- TTN (129498493): LOW QUALITY PROTEIN: titin [K12567; EC 2.7.11.1]
- MYBPC3 (129503161): myosin-binding protein C, cardiac-type [K12568]
- EMD (129517646): emerin [K12569]
- LMNA (129508638): lamin [K12641]
- MYL3 (129521946): myosin light chain 3 [K12749]
- CAV3 (129521986): caveolin-3 [K12959]
- NOS1 (129508386): nitric oxide synthase, brain [K13240; EC 1.14.13.39]
- TGFB1 (129500810): transforming growth factor beta-1 proprotein isoform X1 [K13375]
- TGFB2 (129515208): transforming growth factor beta-2 proprotein isoform X1 [K13376]
- TGFB3 (129496088): transforming growth factor beta-3 proprotein [K13377]
- EDN1 (129508391): endothelin-1 [K16366]
- 129499356: myosin-7 [K17751]
- 129499357: myosin-6 [K17751]
- SSPN (129505568): sarcospan [K22194]
- SNTA1 (129498427): alpha-syntrophin [K24063]
- SNTB2 (129497064): beta-syntrophin [K24064]
- SNTB1 (129502416): beta-syntrophin [K24064]
- DTNA (129508813): dystrobrevin alpha [K26998]
- SGCE (129498303): epsilon-sarcoglycan [K27061]
- SGCZ (129515994): zeta-sarcoglycan [K27062]
